Pathway: Virion - Hepatitis viruses - Sclerotinia sclerotiorum
KEGG pathway ssl03272
Organism: Sclerotinia sclerotiorum (Eukaryotes > Fungi > Ascomycetes > Leotiomycetes)
Genes are placed on KEGG's reference pathway by orthology. The organism may not use every step.
Class: Genetic Information Processing > Information processing in viruses

Genes:
* SS1G_10926: hypothetical protein [K12200]
* SS1G_01960: hypothetical protein [K19476]
* SS1G_03270: vacuolar protein sorting protein [K12197]
* SS1G_10606: hypothetical protein [K12194]
* SS1G_08298: hypothetical protein [K15053]
* SS1G_11825: hypothetical protein [K12196]
* SS1G_10308: hypothetical protein [K12183]
